Galanin receptor pathway
Equus caballus pathway, WikiPathways WP4970
This pathway was inferred from Homo sapiens pathway WP4970.gpml (WP4970_r137797) with a 88.0% conversion rate.
Classified as: nervous system disease; signaling pathway

Galanin, a 29-30 amino acid neuropeptide named to be so, as a glycine residue occupies the position at N-terminal and an alanine residue at C-terminal. Galanin is expressed in the central and peripheral nervous systems in mammals. The galanin family of peptides includes GMAP (galanin message associated peptide), GALP (galanin-like peptide), and its splice variant alarin along with galanin. There are three known G-protein coupled receptor subtypes of galanin: GALR1, GALR2, and GALR3. Galaninergic signaling is predominantly inhibitory which mainly involves MAPK, AKT, and AC pathways. Galanin peptides have a wide range of non-neuronal functions as well as classic neuromodulatory roles, so they are often considered regulatory peptides. Galanin in general is associated with several biological functions such as arousal and sleep regulation, nociception, learning, inflammation, feeding, and neuroendocrine regulation. It is also implicated in diseases like Alzheimer's, depression, epilepsy, mood disorders, stress, anxiety, diabetes mellitus, and chronic pain.

The creation of this pathway is described in Gopalakrishnan et al..

Interactions (the order is not curated; it follows the arrows of the diagram):
1. GALR2 is converted to GNAQ
2. GALR2 binds TERF2IP (dashed line)
3. GALR2 is converted to GNA12
4. GALR2 leads to AKT1 (dashed line)
5. GALR2 leads to MAPK14 (dashed line)
6. GALR2 inhibits PI3K/AKT pathway (dashed line)
7. GALR2 leads to MAPK3 (dashed line)
8. GNAQ leads to PKCdependent (dashed line)
9. GNAQ leads to PLC (dashed line)
10. PLC leads to PI3Kmediated (dashed line)
11. PLC leads to IP accumulation (dashed line)
12. PI3Kmediated -> PRKCD RNA (transcription/translation) (dashed line)
13. PPARG RNA [nucleus] leads to Induces adipogenesis (dashed line)
14. IP accumulation leads to Ca2+ efflux (dashed line)
15. IP accumulation leads to KCNMA1 (dashed line)
16. KCNMA1 leads to Role in neuro- transmitter release and cellular excitability (dashed line)
17. TERF2IP is converted to AKT1 (dashed line)
18. AKT1 leads to Induces cell survival (dashed line)
19. GNA12 stimulates RHOA (dashed line)
20. AKT1 leads to TBC1D4 (dashed line)
21. MAPK14 -> PPARG RNA (transcription/translation) (dashed line)
22. PPARG RNA -> SLC2A4 (transcription/translation) (dashed line)
23. PI3K/AKT pathway leads to CASP3 (dashed line)
24. PI3K/AKT pathway leads to CDKN1A (dashed line)
25. CASP3 leads to Induces apoptosis (dashed line)
26. CDKN1A leads to Induces apoptosis (dashed line)
27. AKT1 is converted to Role in nociceptionand neurondevelopment (dashed line)
28. MAPK3 is converted to Role in nociceptionand neurondevelopment (dashed line)
29. GALR1 leads to PRKCGmediated (dashed line)
30. GALR1 leads to AKT1 (dashed line)
31. GALR1 leads to Adenylyl cyclasemediated (dashed line)
32. GALR1 modifies Secretion of chlorine (dashed line)
33. GALR1 leads to FOS (dashed line)
34. GALR1 leads to GALR1 (dashed line)
35. PRKCGmediated inhibits CASP12 (dashed line)
36. PRKCGmediated leads to ADIPOQ (dashed line)
37. PRKCGmediated inhibits CASP8 (dashed line)
38. CASP12 leads to Induces apoptosis, Inbihits cell growth (dashed line)
39. ADIPOQ leads to Ameliorate insulin resistance (dashed line)
40. CASP8 leads to Induces apoptosis, Inbihits cell growth (dashed line)
41. TBC1D4 -> SLC2A4 (transcription/translation) (dashed line)
42. SLC2A4 leads to SLC2A4
43. Adenylyl cyclasemediated leads to PKA dependent (dashed line)
44. PKA dependent leads to Increase in plasmacorticosteronelevels (dashed line)
45. Increase in plasmacorticosteronelevels leads to Stress and pain modulation (dashed line)
46. AKT1 leads to VAMP2 (dashed line)
47. VAMP2 -> SLC2A4 (transcription/translation) (dashed line)
48. GALR3 leads to GNAI1 (dashed line)
49. PPARGC1A RNA [nucleus] needs GALR3 (dashed line)
50. UCP1 RNA [nucleus] needs GALR3 (dashed line)
51. GNAI1 inhibits Adenylyl cyclase (dashed line)
52. Adenylyl cyclase leads to CREB1 (dashed line)
53. CREB1 leads to CREB1 (dashed line)
54. GNAI1 leads to Adenylyl cyclasemediated (dashed line)
55. GNAI1 -> NRAS (transcription/translation) (dashed line)
56. GNAI1 -> TFAP2A RNA [nucleus] (transcription/translation) (dashed line)
57. PKA dependent leads to Increase in cAMP production (dashed line)
58. Increase in plasmacorticosteronelevels leads to Paracrine regulation of glucocorticoiudsecretagogue (dashed line)
59. Increase in cAMP production leads to Paracrine regulation of glucocorticoiudsecretagogue (dashed line)
60. NRAS is converted to RAF1 (dashed line)
61. RPS6KA1 leads to CREB1 (dashed line)
62. CREB1 leads to YAP1 (dashed line)
63. YAP1 leads to Proliferation of cholangiocytes (dashed line)
64. CCND1 leads to Inhibits proliferation (dashed line)
65. CDKN1B leads to Inhibits proliferation (dashed line)
66. KRT19 RNA leads to Proliferation of cholangiocytes (dashed line)
67. CDKN1C leads to Inhibits proliferation (dashed line)
68. TFAP2A RNA [nucleus] leads to Induces adipogenesis (dashed line)
69. RAP1Bmediated leads to MAPK14 (dashed line)
70. MAPK14 leads to VEGFA (dashed line)
71. MAPK14 leads to IL6 (dashed line)
72. MAPK14 leads to ZFP36 (dashed line)
73. VEGFA leads to Induces angiogenesis (dashed line)
74. IL6 leads to Induces angiogenesis (dashed line)
75. ZFP36 leads to Induces angiogenesis (dashed line)
76. FOS leads to Stress and pain modulation (dashed line)
77. GALR2 is converted to GALR2
78. CREB1 leads to Anti-depressive activity (dashed line)
79. GALR2 is converted to GNAI1; MAPK1; MAPK3; CCND1; Inhibits cell proliferation; Y204; Y187; T202; T185 (CDKN1B, CDKN1C)
80. GALR1 leads to Go alpha 2 (dashed line)
81. GALR1 leads to POMC (dashed line)
82. GALR1 leads to PPARG (dashed line)
83. CRP needs GALR1 (dashed line)
84. Go alpha 2 is converted to INS (dashed line)
85. Go alpha 2 binds Increase in bloodglucose level (dashed line)
86. INS leads to Regulates glucosehomeostasis (dashed line)
87. Increase in bloodglucose level leads to Regulates glucosehomeostasis (dashed line)
88. POMC leads to Stress and pain modulation (dashed line)
89. CRP leads to Ameliorate insulin resistance (dashed line)
90. CCND1 leads to Inhibits cell proliferation (dashed line)
91. CDKN1C leads to Inhibits cell proliferation (dashed line)
92. CDKN1B leads to Inhibits cell proliferation (dashed line)
93. MAPK3 -> BCL2L11 (transcription/translation) (dashed line)
94. BCL2L11 leads to Induces apoptosis, Inbihits cell growth (dashed line)
95. Nucleus leads to Induces adipogenesis and adipocyte differentiation (dashed line)
96. PPARG leads to Ameliorate insulin resistance (dashed line)
97. extracellular region leads to Ameliorate insulin resistance (dashed line)

Genes and proteins (21): KRT19, SLC2A4, CRP, FOS, INS, UCP1, YAP1, CDKN1C, PRKCD, PPARG, POMC, IL6, ADIPOQ, PPARGC1A, BCL2L11, VEGFA, VAMP2, CDKN1A, TFAP2A, CDKN1B, CREB1

Metabolites: Increase in plasmacorticosteronelevels, Increase in cAMP production, Increase in bloodglucose level, Secretion of chlorine

Diagram labels: Galanin receptor pathway; T180; Y182; S133; Y187; T185; DNA; LEGEND; Y204; T202; S473; Ligand; Protein up-regulation; Protein down-regulation; mRNA up-regulation; Protein Activation; Nucleus; Leads to through unknown mechanism; Positive regulation of gene expression; Negative regulation of gene expression; Phosphorylation; Dephosphorylation; Inhibition; Transport; Induced activation and increases protein expression; Phosphorylation site and residue; DNA binding; Translocation; Plasma membrane; Cytoplasm
Notes on components:
- KRT19 RNA: [Pubmed:28196718] have shown that M617 stimulates GALR1 and induces upregulation of KRT19 gene in Male Sprague- Dawley rats.
- SLC2A4: [Pubmed:27127795] have shown that M617 stimulates GalR1 and induces upregulation of SLC2A4 in total cell membrane and plasma membrane fractions of Male Wistar Rats adipocytes.
- SLC2A4: [Pubmed:27410235] have shown that M617 stimulates GALR1 and induces upregulation of SLC2A4 in plasma membrane of myocytes in diabetic rats.
- SLC2A4: [Pubmed: 27041232] have shown that M617 stimulates GALR1 and induces upregulation of SLC2A4 in plasma membranes of skeletal muscles in diabetic rats.
- CRP: [Pubmed:27127795] have shown that M617 stimulates GalR1 and induces downregulation of plasma CRP in Male Wistar Rats adipocytes.
- FOS: [Pubmed:19272414]have shown that GAL stimulates GALR1 and induces the activation of FOS in Locus coeruleus of C57BL6/J mice brain.
- FOS: [Pubmed:25405608] have shown that GAL stimulates GalR1 and induces the upregulation of FOS in dorsomedial nucleus of the hypothalamus of Male Wistar-Han rat.
- INS: [Pubmed:27041232] have shown that M617 stimulates GALR1 and induces downregulation of INS in diabetic rats.
- INS: [Pubmed:27410235] have shown that M617 stimulates GALR1 and induces downregulation of INS in blood of diabetic rats.
- INS: [Pubmed:25690510] have shown that NAX-5055 stimulates GALR1 and induces downregulation of INS in CF-1 mice.
- INS: [Pubmed:25449850] have shown that M617 stimulates GALR1 and induces downregulation of INS in cardiac muscle of diabetic and normal Male Wistar rats.
- UCP1 RNA: [Pubmed: 20183829] have shown that GAL stimulates GALR3 and induces downregulation of UCP1 in epididymal and subcutaneous fat tissues of high fat diet fed mouse.
- YAP1: [Pubmed:28196718] have shown that GAL or M617 stimulates GALR1 and induces upregulation of YAP1 in Male Sprague-Dawley rats
- CDKN1C: [Pubmed: 19276245] have shown that GAL stimulates GALR2 and induces upregulation of CDKN1C in serum starved UM-SCC-1-GALR2 cells with mutant p53.
- PRKCD RNA: [Pubmed: 20183829] have shown that GAL stimulates GALR2 and induces upregulation of PRKCD in epididymal and subcutaneous fat tissues of high fat diet fed mouse.
- PPARG RNA: [Pubmed: 20183829] have shown that GAL stimulates GALR1 and GALR2 and induces upregulation of PPARG in epididymal and subcutaneous fat tissues of high fat diet fed mouse.
- POMC: [Pubmed:19272414]have shown that GAL stimulates GALR1 and induces downregulation of POMC in C57BL6/J mice.
- SLC2A4: [Pubmed: 27041232] have shown that M617 stimulates GALR1 and induces the transport of SLC2A4 from cytoplasm to plasma membrane in skeletal muscle of diabetic rat
- IL6: [Pubmed:24568968] have shown that GAL stimulates GALR2 and induces the upregulation of IL6 in UM-SCC-1 and UM-SCC-81B SSCHN cell lines.
- ADIPOQ: [Pubmed:27127795] have shown that M617 stimulates GALR1 and induces upregulation of ADIPOQ in Male Wistar Rat adipocytes.
- PPARGC1A RNA: [Pubmed: 20183829] have shown that GAL stimlates GALR3 and induces downregulation of PPARGC1A in epididymal and subcutaneous fat tissues in high fat diest fed mouse.
- BCL2L11: [Pubmed:24168112] have shown that GAL stimulates GALR2 and induces upregulation of BCL211 in HEp-2 cell line.
- Increase in plasmacorticosteronelevels: [Pubmed: 17982695] have shown that GAL stimulates GALR1 and induces the upregulation of cortisol in human adrenocortical cells.
- Increase in plasmacorticosteronelevels: [Pubmed: 17143559] have shown that GAL stimulates GALR1 and GALR2 and induces the upregulation of corticosterone in rat adrenal zona fasciculatoreticularis cells in an adenylyl cyclase and PKA dependent manner.
- VEGFA: [Pubmed:24568968] have shown that GAL stimulates GALR2 and induces the upregulation of VEGFA in UM-SCC-1 and UM-SCC-81B SSCHN cell lines.
- VAMP2: [Pubmed:27410235] have shown that M617 stimulates GALR1 and induces upregulation of VAMP2 in diabetic rats.
- CDKN1A: [Pubmed:18272487] have shown that GAL stimulates GALR2 and induces downregulation of CDKN1A in PC12-GALR2 transfected cells.
- Increase in bloodglucose level: [Pubmed:25690510] have shown that NAX-5055 stimulates GALR1 and induces an increase in blood glucose levels in CF-1 mice
- Increase in bloodglucose level: [Pubmed: 22308501] have shown that GAL stimualtes GALR1 and induces an increase in blood glucose levels in WT via Go2 signaling
- Increase in bloodglucose level: [Pubmed:25449850] have shown that M617 stimulates GALR1 and induces decrease in glucose levels in diabetic and normal male Wistar rats.
- PPARG: [Pubmed: 27410235] have shown that M617 stimulates GALR1 and induces upregulation of PPARG in diabetic rats.
- Secretion of chlorine: [Pubmed:9928160] have shown that GAL stimulates GALR1 and induces increase in Cl¯ levels in T84 cells.
- TFAP2A RNA: [Pubmed: 20183829] have shown that GAL stimulates GALR1 and GALR2 and induces upregulation of TFAP2A in epididymal and subcutaneous fat tissues of high fat diet fed mouse.
- CDKN1B: [Pubmed: 19276245] have shown that GAL stimulates GALR2 and induces upregulation of CDNK1B in serum starved UM-SCC-1-GALR2 cells with mutant p53 gene.
Literature for components:
- KRT19 RNA: PMID 28196718
- SLC2A4: PMID 27127795, 27410235, 27041232
- CRP: PMID 27127795
- FOS: PMID 19272414, 25405608
- INS: PMID 27041232, 25690510, 25449850, 27410235
- UCP1 RNA: PMID 20183829
- YAP1: PMID 28196718
- CDKN1C: PMID 19276245
- PRKCD RNA: PMID 20183829
- PPARG RNA: PMID 20183829
- POMC: PMID 19272414
- SLC2A4: PMID 27041232
- IL6: PMID 24568968
- ADIPOQ: PMID 27127795
- PPARGC1A RNA: PMID 20183829
- BCL2L11: PMID 24168112
- Increase in plasmacorticosteronelevels: PMID 17143559, 1782695
- VEGFA: PMID 24568968
- VAMP2: PMID 27410235
- Increase in cAMP production: PMID 17143559
- CDKN1A: PMID 18272487
- Increase in bloodglucose level: PMID 25690510, 22308501, 25449850
- PPARG: PMID 27410235
- Secretion of chlorine: PMID 9928160
- TFAP2A RNA: PMID 20183829
- CDKN1B: PMID 19276245
- Increase in plasmacorticosteronelevels: PMID 17143559
- CREB1: PMID 25152404
References:
- Flynn SP et al. (2015) Regulation of glucose and insulin release following acute and repeated treatment with the synthetic galanin analog NAX-5055. Neuropeptides. PMID 25690510
- Hawes JJ et al. (2005) GalR1, but not GalR2 or GalR3, levels are regulated by galanin signaling in the locus coeruleus through a cyclic AMP-dependent mechanism. J Neurochem. PMID 15934937
- Bu L et al. (2016) Activated central galanin type 1 receptor alleviated insulin resistance in diabetic rat muscle. J Neurosci Res. PMID 27410235
- Zhang Z et al. (2016) Central Administration of Galanin Receptor 1 Agonist Boosted Insulin Sensitivity in Adipose Cells of Diabetic Rats. J Diabetes Res. PMID 27127795
- Pan NC et al. (2014) Activation of galanin receptor 2 stimulates large conductance Ca(2+)-dependent K(+) (BK) channels through the IP3 pathway in human embryonic kidney (HEK293) cells. Biochem Biophys Res Commun. PMID 24602615
- Rajarao SJ et al. (2007) Anxiolytic-like activity of the non-selective galanin receptor agonist, galnon. Neuropeptides. PMID 17637475
- McMillin M et al. (2017) The Neuropeptide Galanin Is Up-Regulated during Cholestasis and Contributes to Cholangiocyte Proliferation. Am J Pathol. PMID 28196718
- Kanazawa T et al. (2007) Galanin and galanin receptor type 1 suppress proliferation in squamous carcinoma cells: activation of the extracellular signal regulated kinase pathway and induction of cyclin-dependent kinase inhibitors. Oncogene. PMID 17384686
- Li L (1991) [San-jie cream in the treatment and prevention of muscular lumps through intramuscular injections]. Zhonghua Hu Li Za Zhi. PMID 1782695
- Fang P et al. (2018) Activiated galanin receptor 2 attenuates insulin resistance in skeletal muscle of obese mice. Peptides. PMID 29183756
- Hobson SA et al. (2006) Mice deficient for galanin receptor 2 have decreased neurite outgrowth from adult sensory neurons and impaired pain-like behaviour. J Neurochem. PMID 17076662
- Xia S et al. (2005) Constitutive and ligand-induced internalization of EGFP-tagged galanin R2 and Rl receptors in PC12 cells. Neuropeptides. PMID 15885774
- Fang P et al. (2017) Central injection of GALR1 agonist M617 attenuates diabetic rat skeletal muscle insulin resistance through the Akt/AS160/GLUT4 pathway. Mech Ageing Dev. PMID 27041232
- Badie-Mahdavi H et al. (2005) Role of galanin receptor 1 and galanin receptor 2 activation in synaptic plasticity associated with 3',5'-cyclic AMP response element-binding protein phosphorylation in the dentate gyrus: studies with a galanin receptor 2 agonist and galanin receptor 1 knockout mice. Neuroscience. PMID 15885916
- Osmond RI et al. (2012) G-protein-coupled receptor-mediated MAPK and PI3-kinase signaling is maintained in Chinese hamster ovary cells after γ-irradiation. J Biomol Screen. PMID 22076657
- Ifuku M et al. (2011) Functional importance of inositol-1,4,5-triphosphate-induced intracellular Ca2+ mobilization in galanin-induced microglial migration. J Neurochem. PMID 21226711
- Fang P et al. (2015) Central injection of GalR1 agonist M617 facilitates GLUT4 expression in cardiac muscle of type 2 diabetic rats. Exp Gerontol. PMID 25449850
- Cordero-Llana O et al. (2014) Galanin promotes neuronal differentiation from neural progenitor cells in vitro and contributes to the generation of new olfactory neurons in the adult mouse brain. Exp Neurol. PMID 24726665
- Uehara T et al. (2014) Novel anti-tumor mechanism of galanin receptor type 2 in head and neck squamous cell carcinoma cells. Cancer Sci. PMID 24168112
- Banerjee R et al. (2011) Rap1 mediates galanin receptor 2-induced proliferation and survival in squamous cell carcinoma. Cell Signal. PMID 21345369
- Xia S et al. (2004) Visualization of a functionally enhanced GFP-tagged galanin R2 receptor in PC12 cells: constitutive and ligand-induced internalization. Proc Natl Acad Sci U S A. PMID 15471987
- Webling K et al. (2016) Ala5-galanin (2-11) is a GAL2R specific galanin analogue. Neuropeptides. PMID 27592409
- Elliott-Hunt CR et al. (2007) Activation of the galanin receptor 2 (GalR2) protects the hippocampus from neuronal damage. J Neurochem. PMID 17263796
- Kanazawa T et al. (2014) Galanin receptor 2 utilizes distinct signaling pathways to suppress cell proliferation and induce apoptosis in HNSCC. Mol Med Rep. PMID 25017118
- Constantin S et al. (2016) Galanin Activates G Protein Gated Inwardly Rectifying Potassium Channels and Suppresses Kisspeptin-10 Activation of GnRH Neurons. Endocrinology. PMID 27359210
- Amorim D et al. (2014) A role of supraspinal galanin in behavioural hyperalgesia in the rat. PLoS One. PMID 25405608
- Tang G et al. (2012) Go2 G protein mediates galanin inhibitory effects on insulin release from pancreatic β cells. Proc Natl Acad Sci U S A. PMID 22308501
- Li Y et al. (2017) Galanin Protects from Caspase-8/12-initiated Neuronal Apoptosis in the Ischemic Mouse Brain via GalR1. Aging Dis. PMID 28203483
- Borroto-Escuela DO et al. (2014) Preferential activation by galanin 1-15 fragment of the GalR1 protomer of a GalR1-GalR2 heteroreceptor complex. Biochem Biophys Res Commun. PMID 25152404
- Mitsukawa K et al. (2009) Bidirectional regulation of stress responses by galanin in mice: involvement of galanin receptor subtype 1. Neuroscience. PMID 19272414
- Kim A et al. (2010) Diet-induced obesity regulates the galanin-mediated signaling cascade in the adipose tissue of mice. Mol Nutr Food Res. PMID 20183829
- Gopalakrishnan L et al. (2020) An assembly of galanin-galanin receptor signaling network. J Cell Commun Signal. PMID 33136286
- Banerjee R et al. (2014) The G protein-coupled receptor GALR2 promotes angiogenesis in head and neck cancer. Mol Cancer Ther. PMID 24568968
- Benya RV et al. (1998) Galanin causes Cl- secretion in the human colon. Potential significance of inflammation-associated NF-kappa B activation on galanin-1 receptor expression and function. Ann N Y Acad Sci. PMID 9928160
- Tofighi R et al. (2008) Galanin decreases proliferation of PC12 cells and induces apoptosis via its subtype 2 receptor (GalR2). Proc Natl Acad Sci U S A. PMID 18272487
- Andreis PG et al. (2007) Galanin enhances corticosterone secretion from dispersed rat adrenocortical cells through the activation of GAL-R1 and GAL-R2 receptors coupled to the adenylate cyclase-dependent signaling cascade. Int J Mol Med. PMID 17143559
- Hawes JJ et al. (2006) Galanin and galanin-like peptide modulate neurite outgrowth via protein kinase C-mediated activation of extracellular signal-related kinase. Eur J Neurosci. PMID 16819983
- Wittau N et al. (2000) The galanin receptor type 2 initiates multiple signaling pathways in small cell lung cancer cells by coupling to G(q), G(i) and G(12) proteins. Oncogene. PMID 10980593
- Keimpema E et al. (2014) GABAergic terminals are a source of galanin to modulate cholinergic neuron development in the neonatal forebrain. Cereb Cortex. PMID 23897649
- Kanazawa T et al. (2009) Galanin receptor subtype 2 suppresses cell proliferation and induces apoptosis in p53 mutant head and neck cancer cells. Clin Cancer Res. PMID 19276245